Glycine biosynthesis in Candidatus Ruthia endofausta

Class: Amino-acid biosynthesis. Proteins placed by automatic annotation (unreviewed entries).

Sub-pathway: glycine from L-serine
Step 1 of 1: glycine hydroxymethyltransferase (EC 2.1.2.1). Genes: glyA (HUE58_03080, A0A6N0HP88)
  (6R)-5,10-methylene-5,6,7,8-tetrahydrofolate + glycine + H2O = (6S)-5,6,7,8-tetrahydrofolate + L-serine [RHEA:15481]
